Organism: Mus musculus (translated from human by orthology)
Evidence: text mining, prediction, high-throughput screens or automatic expansion of pathway diagrams; not curated as such by hand

Text-mined or predicted regulation:
Cebpb (CCAAT/enhancer-binding protein beta) induces transcription of [this gene product] [ExTRI; PMID 21382456]
Nfya (Nuclear transcription factor Y subunit alpha) induces transcription of [this gene product] [ExTRI; PMID 21382456]
Sp3 (Transcription factor Sp3) induces transcription of [this gene product] [ExTRI; PMID 21382456]
Tp73 (Tumor protein p73) induces transcription of [this gene product] [ExTRI; PMID 21496237]
Transcription factors without a cited paper, each regulates transcription of [this gene product]: Ctcf, Egr1, Esr1, Fos, Foxa1, Foxp1, Hnf4a, Mitf, Stat1, Tfap2c, Znf263 [PAZAR, DoRothEA confidence D]; E2f4 [PAZAR, ReMap, DoRothEA confidence B]; E2f7 [ARACNe-GTEx, HOCOMOCO, JASPAR, ReMap, DoRothEA confidence B]; Foxm1 [ARACNe-GTEx, ReMap, DoRothEA confidence C]; Hbp1, Klf13 [ReMap, DoRothEA confidence D]; Nfyb [JASPAR, ReMap, DoRothEA confidence C]; Vdr [ARACNe-GTEx, PAZAR, DoRothEA confidence D]

Target: Uhrf1
Identifier: Q8VDF2
Protein name: E3 ubiquitin-protein ligase UHRF1